Organism: Qipengyuania oceanensis. Proteins placed by automatic annotation (unreviewed entries).

Sub-pathway: chorismate from D-erythrose 4-phosphate and phosphoenolpyruvate
Step 2 of 7: 3-dehydroquinate synthase (EC 4.2.3.4). Genes: aroB (GRI48_00445, A0A844YD45)
  7-phospho-2-dehydro-3-deoxy-D-arabino-heptonate = 3-dehydroquinate + phosphate [RHEA:21968]
Step 3 of 7: 3-dehydroquinate dehydratase (EC 4.2.1.10). Genes: aroQ (GRI48_11525, A0A844YID4)
  3-dehydroquinate = 3-dehydroshikimate + H2O [RHEA:21096]
Step 4 of 7: shikimate dehydrogenase (NADP(+)) (EC 1.1.1.25). Genes: aroE (GRI48_08450, A0A844YJ16)
  shikimate + NADP(+) = 3-dehydroshikimate + NADPH + H(+) [RHEA:17737]
Step 5 of 7: shikimate kinase (EC 2.7.1.71). Genes: aroK (GRI48_00450, A0A844Y9D4)
  shikimate + ATP = 3-phosphoshikimate + ADP + H(+) [RHEA:13121]
Step 6 of 7: 3-phosphoshikimate 1-carboxyvinyltransferase (EC 2.5.1.19). Genes: aroA (GRI48_02775, A0A844YD72)
  3-phosphoshikimate + phosphoenolpyruvate = 5-O-(1-carboxyvinyl)-3-phosphoshikimate + phosphate [RHEA:21256]
Step 7 of 7: chorismate synthase (EC 4.2.3.5). Genes: aroC (GRI48_10235, A0A844YFU5)
  5-O-(1-carboxyvinyl)-3-phosphoshikimate = chorismate + phosphate [RHEA:21020]

Pathway: chorismate biosynthesis (metabolic intermediate biosynthesis) in Qipengyuania oceanensis.
